One subsystem of Path2Models BMID000000140520, a genome-scale metabolic model of Medicago truncatula: 14 reactions and 22 genes.
The model assigns no subsystems; reactions are grouped by the KEGG pathway of their KEGG reaction, so a group may be only a fragment of its pathway. Arrows are two-way because the pipeline did not curate directions.

reaction | equation | compartment | EC | gene rule | PMID
5,6-Dihydrouracil:NADP+ oxidoreductase | H(+) + uracil + NADPH <=> NADP(+) + 5,6-dihydrouracil | intracellular | 1.3.1.1, 1.3.1.2 | MTR_6g071210 | -
5,6-Dihydrouracil amidohydrolase | H2O + 5,6-dihydrouracil <=> H(+) + N-carbamoyl-beta-alaninate | intracellular | 3.5.2.2 | MTR_5g089280 | -
N-Carbamoyl-beta-alanine amidohydrolase | 2 H(+) + H2O + N-carbamoyl-beta-alaninate <=> CO(2) + beta-alanine zwitterion + NH4(+) | intracellular | 3.5.1.6 | MTR_4g093570 | -
(R)-Pantoate:beta-alanine ligase (AMP-forming) | H(+) + diphosphate(3-) + AMP + (R)-pantothenate <=> beta-alanine zwitterion + ATP + (R)-pantoate | intracellular | 6.3.2.1 | MTR_7g058920 | -
L-aspartate 1-carboxy-lyase (beta-alanine-forming) | H(+) + L-aspartate(1-) <=> CO(2) + beta-alanine zwitterion | intracellular | 4.1.1.11, 4.1.1.15 | MTR_3g064740 or MTR_5g077090 | -
3-aminopropanal:NAD+ oxidoreductase | H2O + 3-ammoniopropanal + NAD(+) <=> 2 H(+) + NADH(2-) + beta-alanine zwitterion | intracellular | 1.2.1.-, 1.2.1.19, 1.2.1.3, 1.2.1.5, 1.2.1.8 | MTR_2g042330 or MTR_2g097950 or MTR_3g088150 or MTR_4g107040 or MTR_8g076480 or MTR_8g094600 | -
4-aminobutanal:NAD+ 1-oxidoreductase | H2O + 4-ammoniobutanal + NAD(+) <=> 2 H(+) + NADH(2-) + 4-aminobutanoate | intracellular | 1.2.1.-, 1.2.1.19, 1.2.1.3 | MTR_2g042330 or MTR_2g097950 or MTR_3g088150 or MTR_4g107040 or MTR_8g076480 or MTR_8g094600 | -
3-Oxopropanoate:NAD+ oxidoreductase (decarboxylating, CoA-acetylating) | CoA + 3-oxopropanoate + NAD(+) <=> NADH(2-) + CO(2) + acetyl-CoA(4-) | intracellular | 1.2.1.-, 1.2.1.18, 1.2.1.27 | MTR_2g009750 | -
3-Oxopropanoate:NADP+ oxidoreductase (decarboxylating, CoA-acetylating) | CO(2) + acetyl-CoA(4-) + NADPH <=> CoA + 3-oxopropanoate + NADP(+) | intracellular | 1.2.1.-, 1.2.1.18 | MTR_2g009750 | -
5,6-Dihydrouracil:NAD+ oxidoreductase | H(+) + NADH(2-) + uracil <=> 5,6-dihydrouracil + NAD(+) | intracellular | 1.3.1.1 | MTR_6g071210 | -
primary-amine oxidase | H2O + propane-1,3-diamine + dioxygen <=> NH4(+) + hydrogen peroxide + 3-ammoniopropanal | intracellular | 1.4.3.21, 1.4.3.22, 1.4.3.6 | MTR_3g077080 or MTR_5g033170 | -
S-adenosylmethioninamine:spermidine 3-aminopropyltransferase | H(+) + 5'-S-methyl-5'-thioadenosine + spermine(4+) <=> spermidine(3+) + S-adenosylmethioninaminium | intracellular | 2.5.1.16, 2.5.1.22 | MTR_3g091090 or MTR_5g006140 or MTR_5g034470 | -
R03158 | H(+) + CoA + 3-hydroxypropanoate <=> 3-hydroxypropanoyl-CoA(4-) + H2O | intracellular | 3.1.2.4 | MTR_1g014040 or MTR_8g005990 | -
3-Hydroxypropionyl-CoA hydro-lyase | H2O + acryloyl-CoA(4-) <=> 3-hydroxypropanoyl-CoA(4-) | intracellular | 4.2.1.116, 4.2.1.17 | MTR_4g120130 or MTR_6g087670 | -

Subsystem: beta-Alanine metabolism